Organism: Mesitornis unicolor. Proteins placed by automatic annotation (unreviewed entries).

Sub-pathway: acetoacetate and fumarate from L-phenylalanine
Step 2 of 6: tyrosine transaminase (EC 2.6.1.5); aromatic-amino-acid transaminase (EC 2.6.1.57). Genes: N332_14761 (A0A091RGL9)
  L-tyrosine + 2-oxoglutarate = 3-(4-hydroxyphenyl)pyruvate + L-glutamate [RHEA:15093]
Step 4 of 6: homogentisate 1,2-dioxygenase (EC 1.13.11.5). Genes: N332_07416 (A0A091QP06)
  homogentisate + O2 = 4-maleylacetoacetate + H(+) [RHEA:15449]
Step 5 of 6: maleylacetoacetate isomerase (EC 5.2.1.2); glutathione transferase (EC 2.5.1.18). Genes: N332_06261 (A0A091RF88)
  4-maleylacetoacetate = 4-fumarylacetoacetate [RHEA:14817]
  RX + glutathione = an S-substituted glutathione + a halide anion + H(+) [RHEA:16437]
Step 6 of 6: fumarylacetoacetase (EC 3.7.1.2). Genes: N332_01899 (A0A091RK13)
  4-fumarylacetoacetate + H2O = acetoacetate + fumarate + H(+) [RHEA:10244]

Pathway: L-phenylalanine degradation (amino-acid degradation) in Mesitornis unicolor.
